Ribosome biogenesis in eukaryotes - Streptomyces laurentii
KEGG pathway slau03008
Organism: Streptomyces laurentii (Prokaryotes > Bacteria > Actinomycetota > Streptomyces)
Genes are placed on KEGG's reference pathway by orthology. The organism may not use every step.
Class: Genetic Information Processing > Translation

Ribosomes are the cellular factories responsible for making proteins. In eukaryotes, ribosome biogenesis involves the production and correct assembly of four rRNAs and about 80 ribosomal proteins. It requires hundreds of factors not present in the mature particle. In the absence of these proteins, ribosome biogenesis is stalled and cell growth is terminated even under optimal growth conditions. The primary pre-rRNA transcript is assembled into the 90S pre-ribosome, which contains both 40S and 60S assembly factors. Within this complex, the pre-rRNA is cleaved. pre-60S ribosomes are subjected to several sequential processing steps in the nucleoplasm involving numerous assembly intermediates before it is exported to the cytoplasm and matured into the 60S ribosomal subunit. The pre-40S ribosome is matured to the small ribosomal subunit in the cytoplasm by cleavage.

Genes:
  SLA_5476: ribonuclease III [K03685; EC 3.1.26.3]
